Organism: Oryza officinalis

Inferred computationally, by protein orthology, from the curated rice pathway; names of forms and residue numbers follow that pathway's proteins.

Steps in order:

Step 1. aspartate kinase
Equation: L-Asp + ATP -> L-aspartyl-4-phosphate + ADP
Location: cytosol
Catalysed by: aspartate kinase, aspartate kinase activity (EC 2.7.2.4)
Where:
  L-Asp = L-aspartate(1-)
  L-aspartyl-4-phosphate = 4-phospho-L-aspartic acid
  aspartate kinase = any of Homologues of aspartokinase (LOC_OS03G63330.1), OfLcomp6387_c0_seq1
  Homologues of aspartokinase (LOC_OS03G63330.1) = any of OfLcomp31621_c0_seq8, OfLcomp75713_c0_seq1, OfLcomp1894_c0_seq5, OfLcomp31621_c0_seq11, OfLcomp31621_c0_seq9, OfLcomp31621_c0_seq2, OfLcomp31621_c0_seq5, OfLcomp1894_c0_seq1, OfLcomp31621_c0_seq15, OfLcomp1894_c0_seq4, OfLcomp31621_c0_seq7, OfLcomp31621_c0_seq16, OfLcomp31621_c0_seq4, OfLcomp31621_c0_seq1, OfLcomp31621_c0_seq3, OfLcomp1894_c0_seq2, OfLcomp31621_c0_seq6, OfLcomp31621_c0_seq10, OfLcomp1894_c0_seq3
Leads to: step 2
Leads on, in another pathway, to: aspartate-semialdehyde dehydrogenase plastidic

Step 2. aspartate-semialdehyde dehydrogenase
Equation: L-aspartyl-4-phosphate + NADPH + H+ -> L-aspartate-semialdehyde + NADP+ + Pi
Location: cytosol
Catalysed by: aspartate-semialdehyde dehydrogenase, aspartate-semialdehyde dehydrogenase (NADP+) activity (EC 1.2.1.11)
Where:
  L-aspartate-semialdehyde = L-aspartic 4-semialdehyde
  aspartate-semialdehyde dehydrogenase = any of OfLcomp5630_c0_seq1, OfLcomp14826_c0_seq1
Leads to: step 3
Leads on, in another pathway, to: homoserine dehydrogenase

Step 3. dihydrodipicolinate synthase
Equation: L-aspartate-semialdehyde + PYR -> L-2,3-dihydrodipicolinate + 2 H2O
Location: cytosol
Catalysed by: Homologues of dihydrodipicolinate synthase (LOC_OS04G48540.1), 4-hydroxy-tetrahydrodipicolinate synthase activity (EC 4.3.3.7)
Where:
  PYR = pyruvate
  L-2,3-dihydrodipicolinate = (S)-2,3-dihydrodipicolinic acid
  Homologues of dihydrodipicolinate synthase (LOC_OS04G48540.1) = any of OfLcomp5611_c0_seq1, OfLcomp5611_c0_seq2, OfLcomp629950_c0_seq1
Leads to: step 4
Leads on, in another pathway, to: dihydrodipicolinate reductase plastidic

Step 4. dihydrodipicolinate reductase
Equation: L-2,3-dihydrodipicolinate + NAD(P)H + H+ -> tetrahydrodipicolinate + NAD(P)+
Location: cytosol
Catalysed by: dihydrodipicolinate reductase, 4-hydroxy-tetrahydrodipicolinate reductase activity (EC 1.17.1.8)
Where:
  NAD(P)H = any of NADH, NADPH
  tetrahydrodipicolinate = (S)-2,3,4,5-tetrahydrodipicolinate(2-)
  NAD(P)+ = any of NAD+, NADP+
  dihydrodipicolinate reductase = any of OfLcomp7774_c0_seq1, OfLcomp5630_c0_seq1, Homologues of dihydrodipicolinate reductase (LOC_OS02G24020.1), Homologues of uncharacterized protein ycf39 (LOC_OS08G44000.1), Homologues of glyceraldehyde-3-phosphate dehydrogenase (LOC_OS04G40950.1), Homologues of glyceraldehyde-3-phosphate dehydrogenase (LOC_OS08G03290.1)
  Homologues of dihydrodipicolinate reductase (LOC_OS02G24020.1) = any of OfLcomp9752_c0_seq1, OfLcomp15762_c0_seq1
  Homologues of uncharacterized protein ycf39 (LOC_OS08G44000.1) = any of OfLcomp12871_c0_seq1, OfLcomp4397_c0_seq1
  Homologues of glyceraldehyde-3-phosphate dehydrogenase (LOC_OS04G40950.1) = any of OfLcomp4259_c0_seq2, OfLcomp19249_c0_seq1, OfLcomp175_c0_seq2, OfLcomp401102_c0_seq1, OfLcomp4259_c0_seq1, OfLcomp175_c0_seq4, OfLcomp185_c0_seq1, OfLcomp146183_c0_seq1
  Homologues of glyceraldehyde-3-phosphate dehydrogenase (LOC_OS08G03290.1) = any of OfLcomp4259_c0_seq2, OfLcomp19249_c0_seq1, OfLcomp175_c0_seq2, OfLcomp401102_c0_seq1, OfLcomp4259_c0_seq1, OfLcomp175_c0_seq4, OfLcomp185_c0_seq1, OfLcomp146183_c0_seq1
Leads on, in another pathway, to: diaminopimelate aminotransferase plastidic

Step 5. diaminopimelate epimerase
Equation: L,L-diaminopimelate -> meso-diaminopimelate
Location: cytosol
Catalysed by: OfLcomp6025_c0_seq1, diaminopimelate epimerase activity (EC 5.1.1.7)
Where:
  L,L-diaminopimelate = LL-2,6-diaminopimelic acid
  meso-diaminopimelate = meso-2,6-diaminopimelic acid
Leads to: step 6
Leads on, in another pathway, to: diaminopimelate decarboxylase plastidic

Step 6. diaminopimelate decarboxylase
Equation: meso-diaminopimelate -> CO2 + L-Lys
Location: cytosol
Catalysed by: Homologues of pyridoxal-dependent decarboxylase protein (LOC_OS02G24354.1), diaminopimelate decarboxylase activity (EC 4.1.1.20)
Where:
  L-Lys = L-lysinium(1+)
  Homologues of pyridoxal-dependent decarboxylase protein (LOC_OS02G24354.1) = any of OfLcomp28608_c0_seq1, OfLcomp28608_c0_seq2, OfLcomp4494_c0_seq1

Genes (42): OfLcomp12871_c0_seq1, OfLcomp146183_c0_seq1, OfLcomp14826_c0_seq1, OfLcomp15762_c0_seq1, OfLcomp175_c0_seq2, OfLcomp175_c0_seq4, OfLcomp185_c0_seq1, OfLcomp1894_c0_seq1, OfLcomp1894_c0_seq2, OfLcomp1894_c0_seq3, OfLcomp1894_c0_seq4, OfLcomp1894_c0_seq5, OfLcomp19249_c0_seq1, OfLcomp28608_c0_seq1, OfLcomp28608_c0_seq2, OfLcomp31621_c0_seq1, OfLcomp31621_c0_seq10, OfLcomp31621_c0_seq11, OfLcomp31621_c0_seq15, OfLcomp31621_c0_seq16, OfLcomp31621_c0_seq2, OfLcomp31621_c0_seq3, OfLcomp31621_c0_seq4, OfLcomp31621_c0_seq5, OfLcomp31621_c0_seq6, OfLcomp31621_c0_seq7, OfLcomp31621_c0_seq8, OfLcomp31621_c0_seq9, OfLcomp401102_c0_seq1, OfLcomp4259_c0_seq1, OfLcomp4259_c0_seq2, OfLcomp4397_c0_seq1, OfLcomp4494_c0_seq1, OfLcomp5611_c0_seq1, OfLcomp5611_c0_seq2, OfLcomp5630_c0_seq1, OfLcomp6025_c0_seq1, OfLcomp629950_c0_seq1, OfLcomp6387_c0_seq1, OfLcomp75713_c0_seq1, OfLcomp7774_c0_seq1, OfLcomp9752_c0_seq1

Name of the pathway: Lysine biosynthesis II
Plant Reactome R-OOF-1119283; GO: obsolete L-lysine biosynthetic process via diaminopimelate and L-2-acetamido-6-oxoheptanedioate (GO:0033360)

Part of: Amino acid biosynthesis